Menaquinone biosynthesis in Nesidiocoris tenuis

Class: Quinol/quinone metabolism. Proteins placed by automatic annotation (unreviewed entries).

Other members. Genes: NTEN_LOCUS2083 (A0A6H5FZJ4)
